Organism: Plenodomus tracheiphilus IPT5. Proteins placed by automatic annotation (unreviewed entries).

Sub-pathway: sulfite from sulfate
Step 1 of 3: sulfate adenylyltransferase (EC 2.7.7.4); adenylyl-sulfate kinase (EC 2.7.1.25). Genes: MET3 (T440DRAFT_462744, A0A6A7BNP9)
  sulfate + ATP + H(+) = adenosine 5'-phosphosulfate + diphosphate [RHEA:18133]
  adenosine 5'-phosphosulfate + ATP = 3'-phosphoadenylyl sulfate + ADP + H(+) [RHEA:24152]
Step 2 of 3: adenylyl-sulfate kinase (EC 2.7.1.25). Genes: T440DRAFT_463516 (A0A6A7BP29)
  adenosine 5'-phosphosulfate + ATP = 3'-phosphoadenylyl sulfate + ADP + H(+) [RHEA:24152]

Pathway: hydrogen sulfide biosynthesis (sulfur metabolism) in Plenodomus tracheiphilus IPT5.
